UDP-α-D-glucose biosynthesis I

Organism: Zea mays CML103
Source: MaizeGDB_E2P2_CML103 E2P2 pathway table (computationally predicted pathway/genome database)

Reactions in order:
1. D-glucopyranose 6-phosphate <=> α-D-glucopyranose 1-phosphate (EC 5.4.2.2; PHOSPHOGLUCMUT-RXN)
   enzyme: phosphoglucomutase (alpha-D-glucose-1,6-bisphosphate-dependent), encoded by Zm00021ab055580, Zm00021ab161790, Zm00021ab219120, Zm00021ab278990, Zm00021ab310930, Zm00021ab313740
2. α-D-glucopyranose 1-phosphate + UTP + H+ <=> UDP-α-D-glucose + diphosphate (EC 2.7.7.64, 2.7.7.9; GLUC1PURIDYLTRANS-RXN)
   enzyme: UTP-monosaccharide-1-phosphate uridylyltransferase, encoded by Zm00021ab183850, Zm00021ab229740, Zm00021ab240050, Zm00021ab277230, Zm00021ab289890

Genes (11): Zm00021ab055580, Zm00021ab161790, Zm00021ab219120, Zm00021ab278990, Zm00021ab310930, Zm00021ab313740, Zm00021ab183850, Zm00021ab229740, Zm00021ab240050, Zm00021ab277230, Zm00021ab289890

Identifier: PWY-7343
Synonyms: UDP-D-glucose biosynthesis
Pathway class: UDP-sugar Biosynthesis
Part of: sucrose biosynthesis I (from photosynthesis)
Evidence in the reference record: experimental

Summary (from the reference record of this pathway):
D-glucose is an extremely abundant monosaccharide that is used as an energy source in most organisms, from bacteria to humans. In humans D-glucose is the key source of energy, through aerobic respiration, but other organisms can also metabolize glucose by anaerobic respiration and fermentation. D-Glucose is also used as a precursor for the synthesis of several important substances, such as cellulose and chitin. Many organisms store glucose as an energy and carbon reserve in the form of polymers such as starch and glycogen. In addition, D-glucose is often added onto certain proteins and lipids through glycosylation, which is often critical for their functioning. The form of D-glucose used in biosynthesis is the activated sugar-nucleotide form, and usually the UDP-derived form UDP-α-D-glucose. This common activated form of glucose participates in a variety of enzymatic reactions in the cell, including the synthesis of many polysaccharaides (such as glycogen, starch, laminarin and cellulose), disaccharides (such as sucrose and α,α-trehalose) and a very large number of β-glucosides. It is also the starting molecule for the synthesis of many modified sugars that participate in the synthesis of surface polysaccharides such as the O-antigens of Gram-negative bacteria and the S-layer of Gram-positive bacteria (see superpathway of UDP-glucose-derived O-antigen building blocks biosynthesis). UDP-α-D-glucose can be converted by the enzyme EC 5.1.3.2, UDP-glucose 4-epimerase into UDP-α-D-galactose, which is a precursor for many polysaccharides on its own. It has been suggested that UDP-D-glucose can also act as an extracellular signaling molecule [PMID 12695547].
